MapMan bin: Carbohydrate metabolism > sucrose metabolism > triose-phosphate translocation > triose phosphate:phosphate translocator
Species: Vaccinium macrocarpon
Database: MapMan bin assignment (PLAZA 5.0)
Identifier: 3.1.1.1
Parent bin: Carbohydrate metabolism > sucrose metabolism > triose-phosphate translocation

Genes assigned to this bin (3):
- vmacro01319
- vmacro01322
- vmacro15933
